Pyridoxal 5'-phosphate salvage in Pseudomonas batumici

Class: Cofactor metabolism. Proteins placed by automatic annotation (unreviewed entries).

Sub-pathway: pyridoxal 5'-phosphate from pyridoxal
Step 1 of 1: pyridoxal kinase (EC 2.7.1.35). Genes: pdxY (UCMB321_5477, A0A0C2I6L5)
  pyridoxal + ATP = pyridoxal 5'-phosphate + ADP + H(+) [RHEA:10224]

Sub-pathway: pyridoxal 5'-phosphate from pyridoxine 5'-phosphate
Step 1 of 1: pyridoxal 5'-phosphate synthase (EC 1.4.3.5). Genes: pdxH (UCMB321_1359, A0A0C2I728)
  pyridoxine 5'-phosphate + O2 = pyridoxal 5'-phosphate + H2O2 [RHEA:15149]
  pyridoxamine 5'-phosphate + O2 + H2O = pyridoxal 5'-phosphate + H2O2 + NH4(+) [RHEA:15817]
